Molybdopterin biosynthesis in Actinopolyspora biskrensis

Class: Cofactor biosynthesis. Proteins placed by automatic annotation (unreviewed entries).

Member: molybdopterin molybdotransferase (EC 2.10.1.1). Genes: FHR84_002426 (A0A852YZC8), FHR84_002630 (A0A852Z6V3)
  adenylyl-molybdopterin + molybdate = Mo-molybdopterin + AMP + H(+) [RHEA:35047]
Member: GTP 3',8-cyclase (EC 4.1.99.22). Genes: moaA (FHR84_002466, A0A852YZG7)
  GTP + AH2 + S-adenosyl-L-methionine = (8S)-3',8-cyclo-7,8-dihydroguanosine 5'-triphosphate + 5'-deoxyadenosine + L-methionine + A + H(+) [RHEA:49576]
Member: cyclic pyranopterin monophosphate synthase (EC 4.6.1.17). Genes: moaC (FHR84_002462, A0A852YYA1)
  (8S)-3',8-cyclo-7,8-dihydroguanosine 5'-triphosphate = cyclic pyranopterin phosphate + diphosphate [RHEA:49580]
Other members. Genes: FHR84_002463 (A0A852Z012)
